Organism: Naja naja. Proteins placed by automatic annotation (unreviewed entries).

Member: 2-methoxy-6-polyprenyl-1,4-benzoquinol methylase (EC 2.1.1.201). Genes: COQ5 (A0A8C6YEE6)
  a 2-methoxy-6-(all-trans-polyprenyl)benzene-1,4-diol + S-adenosyl-L-methionine = a 5-methoxy-2-methyl-3-(all-trans-polyprenyl)benzene-1,4-diol + S-adenosyl-L-homocysteine + H(+) [RHEA:28286]
Member: 3-demethylubiquinol 3-O-methyltransferase (EC 2.1.1.64); polyprenyldihydroxybenzoate methyltransferase (EC 2.1.1.114). Genes: COQ3 (A0A8C6VBV0)
  a 3-demethylubiquinol + S-adenosyl-L-methionine = a ubiquinol + S-adenosyl-L-homocysteine + H(+) [RHEA:44380]
  a 3-demethylubiquinone + S-adenosyl-L-methionine = a ubiquinone + S-adenosyl-L-homocysteine [RHEA:81215]
  a 3,4-dihydroxy-5-(all-trans-polyprenyl)benzoate + S-adenosyl-L-methionine = a 4-hydroxy-3-methoxy-5-(all-trans-polyprenyl)benzoate + S-adenosyl-L-homocysteine + H(+) [RHEA:44452]
Member: 4-hydroxybenzoate polyprenyltransferase (EC 2.5.1.39). Genes: UBIAD1 (A0A8C6XKF0)
  all-trans-decaprenyl diphosphate + 4-hydroxybenzoate = 4-hydroxy-3-(all-trans-decaprenyl)benzoate + diphosphate [RHEA:44564]
  menadiol + (2E,6E,10E)-geranylgeranyl diphosphate = menaquinol-4 + diphosphate [RHEA:74083]
Member: 3-demethoxyubiquinol 3-hydroxylase (EC 1.14.99.60). Genes: COQ7 (A0A8C6XJZ6)
  a 5-methoxy-2-methyl-3-(all-trans-polyprenyl)benzene-1,4-diol + AH2 + O2 = a 3-demethylubiquinol + A + H2O [RHEA:50908]
Member: 4-hydroxy-3-methoxy-5-polyprenylbenzoate decarboxylase (EC 4.1.1.130). Genes: COQ4 (A0A8C6YJ44)
  a 4-hydroxy-3-methoxy-5-(all-trans-polyprenyl)benzoate + H(+) = a 2-methoxy-6-(all-trans-polyprenyl)phenol + CO2 [RHEA:81179]
Member: 4-hydroxy-3-polyprenylbenzoate 5-hydroxylase (EC 1.14.15.45); 2-methoxy-6-polyprenylphenol 4-hydroxylase (EC 1.14.15.46). Genes: COQ6 (A0A8C7E040)
  a 4-hydroxy-3-(all-trans-polyprenyl)benzoate + 2 reduced [2Fe-2S]-[ferredoxin] + O2 + 2 H(+) = a 3,4-dihydroxy-5-(all-trans-polyprenyl)benzoate + 2 oxidized [2Fe-2S]-[ferredoxin] + H2O [RHEA:81195]
  a 2-methoxy-6-(all-trans-polyprenyl)phenol + 2 reduced [2Fe-2S]-[ferredoxin] + O2 + 2 H(+) = a 2-methoxy-6-(all-trans-polyprenyl)benzene-1,4-diol + 2 oxidized [2Fe-2S]-[ferredoxin] + H2O [RHEA:81183]
Other members. Genes: COQ8A (A0A8C6V2F3), COQ9 (A0A8C6X7H1)

Pathway: ubiquinone biosynthesis (cofactor biosynthesis) in Naja naja.
